Carbohydrate metabolism > sucrose metabolism > triose-phosphate translocation > triose phosphate:phosphate translocator
Erigeron canadensis, MapMan bin assignment (PLAZA 5.0)

Identifier: 3.1.1.1
Parent bin: Carbohydrate metabolism > sucrose metabolism > triose-phosphate translocation

Genes assigned to this bin (2):
- ECA234G2257
- ECA248G2643
